# Naphthalene degradation - Cyanobacterium aponinum
KEGG pathway can00626
Organism: Cyanobacterium aponinum (Prokaryotes > Bacteria > Cyanobacteriota > Cyanobacterium)
Projected from a reference pathway through KEGG orthologs, so not all of it need apply to this organism.
Class: Metabolism > Xenobiotics biodegradation and metabolism

Reactions
  1-Hydroxymethylnaphthalene => 1-Naphthaldehyde. 1-Hydroxymethylnaphthalene + NAD+ <=> 1-Naphthaldehyde + NADH + H+ (R06917, EC 1.1.1.1). Catalysed by S-(hydroxymethyl)glutathione dehydrogenase / alcohol dehydrogenase: Cyan10605_2115; acetaldehyde dehydrogenase / alcohol dehydrogenase: Cyan10605_3354.
  (2-Naphthyl)methanol => 2-Naphthaldehyde. (2-Naphthyl)methanol + NAD+ <=> 2-Naphthaldehyde + NADH + H+ (R06927, EC 1.1.1.1). Catalysed by S-(hydroxymethyl)glutathione dehydrogenase / alcohol dehydrogenase: Cyan10605_2115; acetaldehyde dehydrogenase / alcohol dehydrogenase: Cyan10605_3354.
